MapMan bin: RNA processing > RNA 3'-end processing > snRNA maturation
Species: Asparagus officinalis
Database: MapMan bin assignment (PLAZA 5.0)
Identifier: 16.3.2
Parent bin: RNA processing > RNA 3'-end processing
Child terms with annotated genes: RNA processing > RNA 3'-end processing > snRNA maturation > DSP snRNA processing complex (7)

RNA processing > RNA 3'-end processing > snRNA maturation > DSP snRNA processing complex (7):
- evm.TU.AsparagusV1_02.728.V1.1
- evm.TU.AsparagusV1_05.395.V1.1
- evm.TU.AsparagusV1_05.69.V1.1
- evm.TU.AsparagusV1_08.561.V1.1
- evm.TU.AsparagusV1_09.1319.V1.1
- evm.TU.AsparagusV1_09.1322.V1.1
- evm.TU.AsparagusV1_10.42.V1.1
